Protoporphyrin-IX biosynthesis in Vitis vinifera

Class: Porphyrin-containing compound metabolism. Proteins placed by automatic annotation (unreviewed entries).

Sub-pathway: 5-aminolevulinate from L-glutamyl-tRNA(Glu)
Step 1 of 2: glutamyl-tRNA reductase (EC 1.2.1.70). Genes: VIT_03s0097g00710 (D7TY79)
  (S)-4-amino-5-oxopentanoate + tRNA(Glu) + NADP(+) = L-glutamyl-tRNA(Glu) + NADPH + H(+) [RHEA:12344]
Step 2 of 2: glutamate-1-semialdehyde 2,1-aminomutase (EC 5.4.3.8). Genes: VIT_17s0000g00900 (A5BEM6)
  (S)-4-amino-5-oxopentanoate = 5-aminolevulinate [RHEA:14265]

Sub-pathway: coproporphyrinogen-III from 5-aminolevulinate
Step 1 of 4: porphobilinogen synthase (EC 4.2.1.24). Genes: VIT_18s0001g02550 (A5B0X9)
  2 5-aminolevulinate = porphobilinogen + 2 H2O + H(+) [RHEA:24064]
Step 3 of 4: uroporphyrinogen-III synthase (EC 4.2.1.75). Genes: VIT_18s0001g11090 (E0CPB0)
  hydroxymethylbilane = uroporphyrinogen III + H2O [RHEA:18965]
Step 4 of 4: uroporphyrinogen decarboxylase (EC 4.1.1.37). Genes: VIT_13s0067g02450 (D7T4F6), VIT_19s0014g01330 (F6H2N2)
  uroporphyrinogen III + 4 H(+) = coproporphyrinogen III + 4 CO2 [RHEA:19865]

Sub-pathway: protoporphyrinogen-IX from coproporphyrinogen-III (O2 route)
Step 1 of 1: coproporphyrinogen oxidase (EC 1.3.3.3). Genes: VIT_03s0017g02330 (F6HTQ1)
  coproporphyrinogen III + O2 + 2 H(+) = protoporphyrinogen IX + 2 CO2 + 2 H2O [RHEA:18257]

Sub-pathway: protoporphyrin-IX from protoporphyrinogen-IX
Step 1 of 1: protoporphyrinogen oxidase (EC 1.3.3.4). Genes: VIT_07s0005g02540 (D7U2T4), VIT_14s0171g00190 (D7UBE4)
  protoporphyrinogen IX + 3 O2 = protoporphyrin IX + 3 H2O2 [RHEA:25576]

Not placed at a step:
Other members. Genes: VIT_00s0759g00010 (D7ST07), VIT_18s0001g08110 (F6GZL5), VIT_00s0252g00020 (A0ACM8QQ04)
